DTDP-L-rhamnose biosynthesis in Paracoccus isoporae

Class: Carbohydrate biosynthesis. Proteins placed by automatic annotation (unreviewed entries).

Member: dTDP-4-dehydrorhamnose 3,5-epimerase (EC 5.1.3.13). Genes: SAMN05421538_106219 (A0A1G7CV18)
  dTDP-4-dehydro-6-deoxy-alpha-D-glucose = dTDP-4-dehydro-beta-L-rhamnose [RHEA:16969]
Member: dTDP-4-dehydrorhamnose reductase (EC 1.1.1.133). Genes: SAMN05421538_106221 (A0A1G7CV84)
  dTDP-beta-L-rhamnose + NADP(+) = dTDP-4-dehydro-beta-L-rhamnose + NADPH + H(+) [RHEA:21796]
